Quorum sensing - Advenella kashmirensis
KEGG pathway aka02024
Organism: Advenella kashmirensis (Prokaryotes > Bacteria > Betaproteobacteria > Advenella)
The steps and any description are KEGG's general ones. This genome's genes are matched to them by orthology.
Class: Cellular Processes > Cellular community - prokaryotes

Quorum sensing (QS) is a regulatory system that allows bacteria to share information about cell density and adjust gene expression accordingly. All QS bacteria produce and release chemical signal molecules called autoinducers (AIs) that increase in concentration as a function of cell density. The most commonly studied AIs belong to one of the following three categories: acylated homoserine lactones, also referred to as AI-1, used by Gram-negative bacteria; peptide signals, used by Gram-positive bacteria; and AI-2, used by both Gram-negative and Gram-positive bacteria. QS can be divided into at least 4 steps: production of AIs by the bacterial cell; release of AIs, either actively or passively, into the surrounding environment; recognition of AIs by specific receptors; and leading to changes in gene regulation once they exceed a threshold concentration. The processes controlled by QS include virulence, competence, conjugation, antibiotic production, motility, sporulation, and biofilm formation.

Interactions and regulation (reference wiring, genes placed by orthology):
- TKWG_08950 [qseC] activates TKWG_08955 [qseB] and TKWG_19620 [kdpE] by phosphorylation.
- TKWG_04520 [crp] induces expression of TKWG_03290 [zur].

Genes:
- hfq (TKWG_13425): RNA-binding protein Hfq [K03666]
- TKWG_03465: anthranilate synthase component I [K01657; EC 4.1.3.27]
- TKWG_03460: anthranilate synthase component II [K01658; EC 4.1.3.27]
- TKWG_10330: phospho-2-dehydro-3-deoxyheptonate aldolase [K01626; EC 2.5.1.54]
- TKWG_08950: histidine kinase [K07645; EC 2.7.13.3]
- TKWG_08955: winged helix family two component transcriptional regulator [K07666]
- TKWG_19620: two component transcriptional regulator [K07667]
- TKWG_15800: LuxR family transcriptional regulator [K07782]
- TKWG_24225: family 1 extracellular solute-binding protein [K02055]
- TKWG_23455: extracellular solute-binding protein [K02055]
- TKWG_24210: ABC transporter permease [K02053]
- TKWG_23480: ABC transporter permease [K02053]
- TKWG_05565: spermidine/putrescine ABC transporter inner membrane protein [K02053]
- TKWG_24215: binding-protein-dependent transport system inner membrane protein [K02054]
- TKWG_23485: ABC transporter permease [K02054]
- TKWG_05570: spermidine/putrescine ABC transporter permease [K02054]
- TKWG_24230: spermidine/putrescine ABC transporter ATPase [K02052]
- TKWG_05575: spermidine/putrescine ABC transporter ATPase [K02052]
- TKWG_10735: branched-chain amino acid-binding protein [K01999]
- TKWG_07485: ABC transporter substrate-binding protein [K01999]
- TKWG_07530: ABC transporter substrate-binding protein [K01999]
- TKWG_07560: extracellular ligand-binding receptor [K01999]
- TKWG_24930: ABC transporter substrate-binding protein [K01999]
- TKWG_01060: branched chain amino acid ABC transporter periplasmic ligand-binding protein [K01999]
- TKWG_12565: receptor family ligand binding region family protein 22 [K01999]
- TKWG_24375: ABC transporter substrate-binding protein [K01999]
- TKWG_04545: branched-chain amino acid transport system substrate-binding protein [K01999]
- TKWG_18560: extracellular ligand-binding receptor [K01999]
- TKWG_24660: branched-chain amino acid ABC transporter substrate-binding protein [K01999]
- TKWG_09615: receptor family ligand binding region family protein 10 [K01999]
- TKWG_08885: ABC-type branched-chain amino acid transporter, periplasmic component [K01999]
- TKWG_14950: hypothetical protein [K01999]
- TKWG_11395: leucine ABC transporter subunit substrate-binding protein LivK [K01999]
- TKWG_07555: branched-chain amino acid ABC-type transport system [K01997]
- TKWG_01065: branched chain amino acid ABC transporter inner membrane protein [K01997]
- TKWG_12560: inner-membrane translocator [K01997]
- TKWG_18520: inner-membrane translocator [K01997]
- TKWG_24370: ABC transporter permease [K01997]
- TKWG_04535: branched-chain amino acid transport system permease [K01997]
- TKWG_24655: inner-membrane translocator [K01997]
- TKWG_09625: High-affinity branched-chain amino acid transport system permease LivH [K01997]
- TKWG_11430: High-affinity branched-chain amino acid transport system permease LivH [K01997]
- TKWG_12555: branched-chain amino acid transport system protein [K01995, K01998]
- TKWG_18525: ABC transporter permease [K01998]
- TKWG_04540: branched-chain amino acid transport system permease [K01998]
- livM (TKWG_11440): leucine/isoleucine/valine transporter permease subunit [K01998]
- TKWG_01070: branched chain amino acid ABC transporter inner membrane protein [K01998]
- TKWG_24365: branched-chain amino acid transport permease [K01998]
- TKWG_24645: High-affinity branched-chain amino acid transport system permease protein livM [K01998]
- TKWG_07550: ABC-type transporter, permease component [K01998]
- TKWG_10720: branched-chain amino acid ABC transporter ATP-binding protein [K01995]
- TKWG_01075: branched chain amino acid ABC transporter ATPase [K01995]
- TKWG_18530: ABC transporter [K01995]
- TKWG_04530: ABC transporter [K01995]
- TKWG_24390: branched chain ABC transporter ATP-binding protein [K01995]
- TKWG_24640: monosaccharide-transporting ATPase [K01995]
- livG (TKWG_11445): leucine/isoleucine/valine transporter ATP-binding subunit [K01995]
- TKWG_09640: branched-chain amino acid ABC transporter ATP-binding protein [K01996]
- TKWG_10715: branched-chain amino acid ABC transporter ATP-binding protein [K01996]
- TKWG_11450: high-affinity branched-chain amino acid transport ATP-binding protein [K01996]
- TKWG_01080: branched chain amino acid ABC transporter ATPase [K01996]
- TKWG_12550: high-affinity branched-chain amino acid transport ATP-binding protein BRAG 4 [K01996]
- TKWG_18535: ABC transporter [K01996]
- TKWG_24385: ABC transporter ATP-binding protein [K01996]
- TKWG_24630: ABC transporter-like protein [K01996]
- TKWG_07535: ABC transporter-like protein [K01996]
- TKWG_09995: AMP-dependent synthetase/ligase [K01897; EC 6.2.1.3]
- TKWG_23800: long-chain-fatty-acid--CoA ligase [K01897; EC 6.2.1.3]
- TKWG_04525: AMP-binding protein [K01897; EC 6.2.1.3]
- TKWG_02865: AMP-dependent synthetase/ligase [K01897; EC 6.2.1.3]
- TKWG_04520: cyclic nucleotide-binding regulatory protein [K10914]
- TKWG_03290: ferric uptake regulator family protein [K09823]
- TKWG_06445: riboflavin-specific deaminase [K11752; EC 3.5.4.26, 1.1.1.193]
- TKWG_11990: NodT family RND efflux system outer membrane lipoprotein [K18139]
- TKWG_16500: ABC-type dipeptide transport system, periplasmic component [K02035]
- TKWG_02010: dipeptide ABC transporter periplasmic protein [K02035]
- TKWG_19425: extracellular solute-binding protein [K02035]
- TKWG_21735: 4-phytase [K02035]
- TKWG_12450: extracellular solute-binding protein [K02035]
- TKWG_05080: ABC transporter permease [K02033]
- TKWG_01990: binding-protein-dependent transport system inner membrane protein [K02033]
- TKWG_12470: binding-protein-dependent transport systems inner membrane component [K02033]
- TKWG_21725: binding-protein-dependent transport systems inner membrane component [K02033]
- TKWG_16490: binding-protein-dependent transport system inner membrane protein [K02033]
- TKWG_05085: putative peptide transporter permease subunit: membrane component of ABC superfamily protein [K02034]
- TKWG_01995: binding-protein-dependent transport systems inner membrane component [K02034]
- TKWG_12475: binding-protein-dependent transport systems inner membrane component [K02034]
- TKWG_21720: binding-protein-dependent transport systems inner membrane component [K02034]
- TKWG_16485: D-ala-D-ala transporter subunit [K02034]
- TKWG_16480: oligopeptide/dipeptide ABC transporter ATP-binding protein [K02031]
- TKWG_21715: oligopeptide/dipeptide ABC transporter, ATPase subunit [K02031]
- TKWG_02000: oligopeptide transport ATP-binding protein OppD [K02031]
- TKWG_12455: oligopeptide/dipeptide ABC transporter ATPase [K02031]
- TKWG_19400: ABC transporter ATP-binding protein [K02031, K02032]
- TKWG_01720: hypothetical protein [K02032]
- TKWG_16475: dipeptide ABC transporter ATP-binding protein [K02032]
- TKWG_21710: peptide ABC transporter ATP-binding protein [K02032]
- TKWG_25405: membrane protein insertase [K03217]
- secE (TKWG_25170): preprotein translocase subunit SecE [K03073]
- secG (TKWG_09360): preprotein translocase subunit SecG [K03075]
- secY (TKWG_24130): preprotein translocase subunit SecY [K03076]
- TKWG_07105: secreted protein [K03210]
- TKWG_20255: signal recognition particle-docking protein FtsY [K03110]
- TKWG_04730: preprotein translocase subunit SecB [K03071]

Compounds on the reference map, across all species:
Oxygen; Orthophosphate; Sulfate; Succinate semialdehyde; 4-Aminobutanoate; L-Noradrenaline; L-Adrenaline; L-Fucose; N-Butyryl-L-homoserine lactone; N-(3-Oxooctanoyl)homoserine lactone; N-Heptanoylhomoserine lactone; N-(3-Hydroxy-7-cis-tetradecenoyl)homoserine lactone; 2-Heptyl-3-hydroxy-quinolone; AI-2; 3',5'-Cyclic diGMP; CAI-1; N-Acyl-L-homoserine lactone; cis-11-Methyl-2-dodecenoic acid; 2-Heptyl-4(1H)-quinolone; N-(4-Coumaroyl)-L-homoserine lactone; (4S)-4-Hydroxy-5-phosphooxypentane-2,3-dione; N-(3-Hydroxybutanoyl)-L-homoserine lactone; N-Hexanoyl-L-homoserine lactone; N-(3-Oxohexanoyl)-L-homoserine lactone; N-Octanoyl-L-homoserine lactone; N-3-Hydroxyoctanoyl-L-homoserine lactone; N-3-Oxo-dodecanoyl-L-homoserine lactone; cis-2-Dodecenoic acid; AIP-1; CSP; CSP; Blp; SHP2; SHP3; cCF10; iCF10; cAD1; iAD1; ComX pheromone; PhrA pentapeptide; PhrC pentapeptide; PhrE pentapeptide; PhrF pentapeptide; PhrG pentapeptide; PhrH pentapeptide; PhrK pentapeptide; NprX peptide; PapR peptide; AIP-2; AIP-3; AIP-4; AgrD peptide; AgrD1 peptide; GBAP; R-THMF

Related pathways:
- Flagellar assembly
